(R)-mevalonate biosynthesis in Aspergillus arachidicola

Class: Metabolic intermediate biosynthesis. Proteins placed by automatic annotation (unreviewed entries).

Sub-pathway: (R)-mevalonate from acetyl-CoA
Step 3 of 3: hydroxymethylglutaryl-CoA reductase (NADPH) (EC 1.1.1.34). Genes: AARAC_003579 (A0A2G7FEG2), AARAC_003428 (A0A2G7GA23)
  (R)-mevalonate + 2 NADP(+) + CoA = (3S)-3-hydroxy-3-methylglutaryl-CoA + 2 NADPH + 2 H(+) [RHEA:15989]
